Organism: Azospirillum humicireducens. Proteins placed by automatic annotation (unreviewed entries).

Member: molybdopterin synthase (EC 2.8.1.12). Genes: A6A40_05395 (A0A160JEV7)
  2 [molybdopterin-synthase sulfur-carrier protein]-C-terminal-Gly-aminoethanethioate + cyclic pyranopterin phosphate + H2O = molybdopterin + 2 [molybdopterin-synthase sulfur-carrier protein]-C-terminal Gly-Gly + 2 H(+) [RHEA:26333]
Member: molybdopterin adenylyltransferase (EC 2.7.7.75). Genes: A6A40_29150 (A0A2R4VXD1)
  molybdopterin + ATP + H(+) = adenylyl-molybdopterin + diphosphate [RHEA:31331]
Member: molybdopterin molybdotransferase (EC 2.10.1.1). Genes: A6A40_05405 (A0A160JEW3), A6A40_09950 (A0A160JGR7), A6A40_09945 (A0A160JHD5), A6A40_04630 (A0A161JGZ7), A6A40_06550 (A0A168Y558)
  adenylyl-molybdopterin + molybdate = Mo-molybdopterin + AMP + H(+) [RHEA:35047]
Member: GTP 3',8-cyclase (EC 4.1.99.22). Genes: moaA (A6A40_02645, A0A160JDT8)
  GTP + AH2 + S-adenosyl-L-methionine = (8S)-3',8-cyclo-7,8-dihydroguanosine 5'-triphosphate + 5'-deoxyadenosine + L-methionine + A + H(+) [RHEA:49576]
Member: cyclic pyranopterin monophosphate synthase (EC 4.6.1.17). Genes: moaC (A6A40_04635, A0A160JEK9)
  (8S)-3',8-cyclo-7,8-dihydroguanosine 5'-triphosphate = cyclic pyranopterin phosphate + diphosphate [RHEA:49580]
Other members. Genes: moaD (A6A40_05400, A0A160JFM5), moaB (A6A40_13725, A0A160JJ74)

Pathway: molybdopterin biosynthesis (cofactor biosynthesis) in Azospirillum humicireducens.
